Proteasome - Nocardia yamanashiensis
KEGG pathway nya03050
Organism: Nocardia yamanashiensis (Prokaryotes > Bacteria > Actinomycetota > Nocardia)
The steps and any description are KEGG's general ones. This genome's genes are matched to them by orthology.
Class: Genetic Information Processing > Folding, sorting and degradation

The proteasome is a protein-destroying apparatus involved in many essential cellular functions, such as regulation of cell cycle, cell differentiation, signal transduction pathways, antigen processing for appropriate immune responses, stress signaling, inflammatory responses, and apoptosis. It is capable of degrading a variety of cellular proteins in a rapid and timely fashion and most substrate proteins are modified by ubiquitin before their degradation by the proteasome. The proteasome is a large protein complex consisting of a proteolytic core called the 20S particle and ancillary factors that regulate its activity in various ways. The most common form is the 26S proteasome containing one 20S core particle and two 19S regulatory particles that enable the proteasome to degrade ubiquitinated proteins by an ATP-dependent mechanism. Another form is the immunoproteasome containing two 11S regulatory particles, PA28 alpha and PA28 beta, which are induced by interferon gamma under the conditions of intensified immune response. Other regulatory particles include PA28 gamma and PA200. Although PA28 gamma also belongs to a family of activators of the 20S proteasome, it is localized within the nucleus and forms a homoheptamer. PA28 gamma has been implicated in the regulation of cell cycle progression and apoptosis. PA200 has been identified as a large nuclear protein that stimulates proteasomal hydrolysis of peptides.

Genes:
* arc (LTV02_13655): proteasome ATPase [K13527]
* prcA (LTV02_13460): proteasome subunit alpha [K03432; EC 3.4.25.1]
* prcB (LTV02_13465): proteasome subunit beta [K03433; EC 3.4.25.1]
